EMBL GEMs Desulfobacterium vacuolatum DSM 3385: Purine and Pyrimidine Biosynthesis
Organism: Desulfobacterium vacuolatum DSM 3385
21 reactions and 23 genes.
The model file names no subsystems; reactions are grouped by the subsystem or pathway that their identifiers have in BiGG, VMH, KEGG or MetaCyc, so a group may be only a fragment of its pathway.

- L-Aspartate + GTP + IMP => N6-(1,2-Dicarboxyethyl)-AMP + GDP + 2 H+ + Phosphate in the cytosol. Adenylosuccinate synthase (EC 6.3.4.4), encoded by WP_084068272.1.
- N6-(1,2-Dicarboxyethyl)-AMP <=> AMP + Fumarate in the cytosol. Adenylsuccinate lyase (EC 4.3.2.2), encoded by WP_084068359.1.
- (S)-2-[5-Amino-1-(5-phospho-D-ribosyl)imidazole-4-carboxamido]succinate <=> 5-Amino-1-(5-Phospho-D-ribosyl)imidazole-4-carboxamide + Fumarate in the cytosol. Adenylosuccinate lyase (EC 4.3.2.2), encoded by WP_084068359.1.
- 10-Formyltetrahydrofolate + 5-Amino-1-(5-Phospho-D-ribosyl)imidazole-4-carboxamide <=> 5-Formamido-1-(5-phospho-D-ribosyl)imidazole-4-carboxamide + 5,6,7,8-Tetrahydrofolate in the cytosol. Phosphoribosylaminoimidazolecarboxamide formyltransferase (EC 2.1.2.3), encoded by WP_084066332.1 or WP_084066333.1.
- H2O + IMP <=> 5-Formamido-1-(5-phospho-D-ribosyl)imidazole-4-carboxamide in the cytosol. IMP cyclohydrolase (EC 3.5.4.10), encoded by WP_084066332.1 or WP_084066333.1.
- 10-Formyltetrahydrofolate + N1-(5-Phospho-D-ribosyl)glycinamide <=> N2-Formyl-N1-(5-phospho-D-ribosyl)glycinamide + H+ + 5,6,7,8-Tetrahydrofolate in the cytosol. Phosphoribosylglycinamide formyltransferase (EC 2.1.2.2), encoded by WP_084069677.1.
- ATP + N2-Formyl-N1-(5-phospho-D-ribosyl)glycinamide + L-Glutamine + H2O => ADP + 2-(Formamido)-N1-(5-phospho-D-ribosyl)acetamidine + L-Glutamate + H+ + Phosphate in the cytosol. Phosphoribosylformylglycinamidine synthase (EC 6.3.5.3), encoded by WP_084068993.1 and WP_084069136.1.
- ATP + 2-(Formamido)-N1-(5-phospho-D-ribosyl)acetamidine => ADP + 5-amino-1-(5-phospho-D-ribosyl)imidazole + 2 H+ + Phosphate in the cytosol. Phosphoribosylaminoimidazole synthase (EC 6.3.3.1), encoded by WP_084071192.1.
- 5-amino-1-(5-phospho-D-ribosyl)imidazole + ATP + Bicarbonate => 5-phosphoribosyl-5-carboxyaminoimidazole + ADP + H+ + Phosphate in the cytosol. Phosphoribosylaminoimidazole carboxylase (EC 6.3.4.18), encoded by WP_084071184.1.
- 5-amino-1-(5-phospho-D-ribosyl)imidazole-4-carboxylate <=> 5-phosphoribosyl-5-carboxyaminoimidazole in the cytosol. Phosphoribosylaminoimidazole carboxylase (mutase rxn) (EC 5.4.99.18), encoded by WP_084071184.1.
- L-Aspartate + Carbamoyl phosphate => N-Carbamoyl-L-aspartate + H+ + Phosphate in the cytosol. Aspartate carbamoyltransferase (EC 2.1.3.2), encoded by WP_084069619.1.
- (S)-Dihydroorotate + H2O <=> N-Carbamoyl-L-aspartate + H+ in the cytosol. Dihydroorotase (EC 3.5.2.3), encoded by WP_084069617.1.
- ATP + L-Glutamine + H2O + UTP => ADP + CTP + L-Glutamate + 2 H+ + Phosphate in the cytosol. CTP synthase (glutamine) (EC 6.3.4.2), encoded by WP_084069128.1.
- H2O + IMP + NAD+ => H+ + NADH + Xanthosine 5'-phosphate in the cytosol. IMP dehydrogenase (EC 1.1.1.205), encoded by WP_084066511.1 or WP_084067480.1 or WP_084070006.1 or WP_084071204.1.
- ATP + Ammonium + Xanthosine 5'-phosphate => AMP + GMP + 2 H+ + Diphosphate in the cytosol. GMP synthase (EC 6.3.5.2), encoded by WP_084070101.1.
- ATP + L-Glutamine + H2O + Xanthosine 5'-phosphate => AMP + L-Glutamate + GMP + 2 H+ + Diphosphate in the cytosol. GMP synthase (EC 6.3.5.2), encoded by WP_084070101.1.
- H+ + Orotidine 5'-phosphate => CO2 + UMP in the cytosol. Orotidine-5'-phosphate decarboxylase (EC 4.1.1.23), encoded by WP_084066359.1.
- Orotidine 5'-phosphate + Diphosphate <=> Orotate + 5-Phospho-alpha-D-ribose 1-diphosphate in the cytosol. Orotate phosphoribosyltransferase (EC 2.4.2.10), encoded by WP_084071112.1.
- L-Glutamine + H2O + 5-Phospho-alpha-D-ribose 1-diphosphate => L-Glutamate + Diphosphate + 5-Phospho-beta-D-ribosylamine in the cytosol. Glutamine phosphoribosyldiphosphate amidotransferase (EC 2.4.2.14), encoded by WP_084069601.1 or WP_084071891.1.
- ATP + Glycine + 5-Phospho-beta-D-ribosylamine <=> ADP + N1-(5-Phospho-D-ribosyl)glycinamide + H+ + Phosphate in the cytosol. Phosphoribosylglycinamide synthase (EC 6.3.4.13), encoded by WP_084067088.1.
- 5-amino-1-(5-phospho-D-ribosyl)imidazole-4-carboxylate + L-Aspartate + ATP => (S)-2-[5-Amino-1-(5-phospho-D-ribosyl)imidazole-4-carboxamido]succinate + ADP + H+ + Phosphate in the cytosol. Phosphoribosylaminoimidazolesuccinocarboxamide synthase (EC 6.3.2.6), encoded by WP_084067652.1.